One subsystem of 1336250.3 (emmamglass/ProbioticsAndWomensHealth), a genome-scale metabolic model of Hallella seregens ATCC 51272: 13 reactions and 20 genes.
The model file names no subsystems; reactions are grouped by the subsystem or pathway that their identifiers have in BiGG, VMH, KEGG or MetaCyc, so a group may be only a fragment of its pathway.
The model names genes by KEGG entries, such as pgt:PGTDC60_1108. These are probably homologs, not this organism's own genes.

1. Atp:D-Glucosamine 6-Phosphotransferase, EC 2.7.1.1, 2.7.1.8
   GLUM + ATP <=> D-Glucosamine phosphate + ADP + H+  (cytosol)
   Genes: pgt:PGTDC60_1108

2. D-Glucosamine-6-Phosphate Aminohydrolase (Ketol Isomerizing), EC 3.5.99.6
   H2O + D-Glucosamine phosphate <=> 6-O-phosphonato-beta-D-fructofuranose + NH3  (cytosol)
   Genes: pdt:Prede_1053 or pdt:Prede_1052 or pdt:Prede_1534

3. UDP-N-acetyl-D-glucosamine 2-epimerase, EC 5.1.3.14
   UDP-N-acetylglucosamine <=> UDP-N-acetyl-D-mannosamine  (cytosol)
   Genes: pdt:Prede_0837

4. chitobiose N-acetylglucosaminohydrolase, EC 3.2.1.52
   Chitobiose + H2O <=> 2 N-Acetyl-beta-D-glucosamine  (cytosol)
   Genes: gdj:Gdia_1396 or pdt:Prede_0866 or aswu:HUW51_05890 or alq:C7Y71_005780 or pdt:Prede_1035 or abra:BN85314460

5. N-acetyl-D-glucosamine 2-epimerase, EC 5.1.3.8
   N-Acetyl-beta-D-glucosamine <=> N-Acetyl-D-mannosamine  (cytosol)
   Genes: pdt:Prede_1037

6. N-Acetylneuraminate pyruvate-lyase (N-acetyl-D-mannosamine-forming), EC 4.1.3.3
   5-acetamido-3,5-dideoxy-D-glycero-beta-D-galacto-non-2-ulopyranosonate <=> Pyruvate + N-Acetyl-D-mannosamine  (cytosol)
   Genes: pdt:Prede_1038

7. UDP-N-acetylmuramate:NADP+ oxidoreductase, EC 1.1.1.158, 1.3.1.98
   UDP-MurNAc + NADP <=> UDP-N-acetylglucosamine enolpyruvate + NADPH + H+  (cytosol)
   Genes: pdt:Prede_0478

8. UDP-N-acetylmuramate:NADP+ oxidoreductase, EC 1.1.1.158, 1.3.1.98
   UDP-MurNAc + NAD <=> NADH + H+ + UDP-N-acetylglucosamine enolpyruvate  (cytosol)
   Genes: pdt:Prede_0478

9. Phosphoenolpyruvate:Udp-N-Acetyl-D-Glucosamine 1-Carboxyvinyl-Transferase, EC 2.5.1.7
   UDP-N-acetylglucosamine + Phosphoenolpyruvate => UDP-N-acetylglucosamine enolpyruvate + Phosphate  (cytosol)
   Genes: pdt:Prede_1172

10. Udp-4-Deoxy-4-Formamido-L-Arabinose:Undecaprenyl-Phosphate 4-Deoxy-4-Formamido-L-Arabinosyltransferase, EC 2.4.2.-, 2.7.8.30
   UDP-L-Ara4FN + H+ + Undecaprenylphosphate <=> Undecaprenyl phosphate alpha-L-Ara4FN + UDP  (cytosol)
   Genes: dao:Desac_2864

11. Udp-N-Acetylglucosamine Hydro-Lyase (Inverting; Udp-2-Acetamido-2,6-Dideoxy-Beta-L-Arabino-Hexos-4-Ulose-Forming), EC 4.2.1.115
   UDP-N-acetylglucosamine => UDP-2-acetamido-2,6-dideoxy-beta-L-arabino-4-hexulose + H2O  (cytosol)
   Genes: paea:R70723_26790

12. rxn07474, EC 2.6.1.87, 2.6.1.92
   UDP-L-Ara4O + L-Glutamate <=> UDP-L-Ara4N + 2-Oxoglutarate  (cytosol)
   Genes: rbp:B6259_08185 or otk:C6570_13220

13. N-Acetylmuramate 6-Phosphate Hydro-Lyase (N-Acetyl-D-Glucosamine 6-Phosphate Forming), EC 4.2.1.126
   2-acetamido-3-O-[(1R)-1-carboxylatoethyl]-2-deoxy-6-O-phosphonato-beta-D-glucopyranose + H2O <=> N-Acetyl-D-glucosamine 6-phosphate + D-Lactate  (cytosol)
   Genes: pdt:Prede_0739

Subsystem: Amino sugar and nucleotide sugar metabolism